Regulon: LOC105164665 targets
Species: Sesamum indicum
Database: PlantRegMap
Product: protein indeterminate-domain 7
Method: promoter scan with the factor's binding motif, no further support

Genes with the motif in their promoter (699):
LOC105158171, LOC105159451, LOC105165305, LOC105164130, LOC105176436, LOC105175440, LOC105162414, LOC105172950, LOC105178041, LOC105161926, LOC105177406, LOC105179427, LOC105169680, LOC105157579, LOC105178279, TRNAE-CUC, LOC105158572, LOC105178177, LOC105172566, LOC105160859, LOC105172088, LOC105163202, LOC105163491, LOC105158765, LOC105176989,
LOC105164677, LOC105160599, LOC105172289, LOC105178194, LOC105158270, LOC105175519, LOC105176271, LOC105156981, LOC105172473, LOC105158150, LOC105170122, LOC105159152, LOC105162084, LOC105162238, LOC105177671, LOC105157750, LOC105169915, LOC105173809, LOC105177552, LOC105165872, LOC105160429, LOC105179089, LOC105169614, LOC105176724, LOC105175040,
LOC105159727, LOC105165171, LOC105164665, LOC105166445, LOC105179368, LOC105177823, LOC105164709, TRNAV-CAC, LOC105163508, LOC105166454, LOC105171257, LOC105171006, LOC105178774, LOC105163646, LOC105176581, LOC105178935, LOC105170838, LOC105173840, TRNAM-CAU, LOC105174789, LOC105174265, LOC105161941, LOC105178348, LOC105177695, LOC105168919,
LOC105155241, LOC105169317, LOC105160557, LOC105165703, LOC105166328, LOC105178699, LOC105158782, LOC105177145, LOC105179784, LOC105164615, LOC105172367, LOC105180201, LOC105160075, LOC105170886, LOC105170166, LOC105155397, LOC105156373, LOC105161391, LOC105170032, LOC105174692, LOC105176813, LOC105160343, LOC105176801, LOC105164594, LOC105157007,
LOC105160589, LOC105166086, LOC105164870, LOC105179261, LOC105178418, LOC105161814, LOC105174329, LOC105176904, LOC105171780, LOC105175553, LOC105174827, LOC105168348, LOC105161852, LOC105155228, LOC105177455, LOC105175746, LOC105179277, LOC105178405, LOC105175380, LOC105157266, LOC105173221, LOC105172269, LOC105165070, LOC105160569, LOC105157548,
LOC105168796, LOC105177379, LOC105173697, LOC105172812, LOC105164597, LOC105155578, LOC105178621, LOC105174310, LOC105162688, LOC105174188, TRNAK-UUU, LOC105174254, LOC105167151, LOC105171249, LOC105176454, LOC105168460, LOC105171797, LOC105169523, LOC105167174, LOC105166264, LOC105170660, LOC105168886, LOC105176472, LOC105170321, LOC105159621,
LOC105175533, LOC105165389, LOC105160412, LOC105170504, LOC105176100, LOC105157051, LOC105160863, LOC105162524, LOC105157262, LOC105177123, LOC105175520, LOC105164355, LOC105170093, LOC105178986, LOC105159361, LOC105168012, LOC105169457, LOC105160138, LOC105174952, LOC105175005, LOC105165468, LOC105157403, LOC105171512, LOC105170254, LOC105177307,
LOC105160670, LOC105157123, LOC105173495, LOC105167947, LOC105176625, LOC105163444, LOC105164216, LOC105172103, LOC105159542, LOC105165513, LOC105177668, LOC105160197, LOC105168586, LOC105170072, LOC105162959, LOC105157058, LOC105168542, LOC105170312, LOC105175942, LOC105166652, LOC105170586, LOC105162506, LOC105168583, LOC105162896, LOC105168420,
LOC105166146, LOC105165414, LOC105178508, LOC105174043, LOC105166070, LOC105168963, LOC105177670, LOC105166717, LOC105172894, LOC105158672, LOC105174176, LOC105160036, LOC105176944, LOC105156977, TRNAR-ACG, LOC105180167, LOC105159862, LOC105171282, LOC105164574, LOC105161608, LOC105165604, LOC105163434, LOC105157049, LOC105166412, LOC105158214,
LOC105164054, LOC105163878, LOC105159760, LOC105159647, LOC105158567, LOC105160466, LOC105159953, LOC105169438, LOC105160095, LOC105170724, LOC105176307, LOC105164710, LOC105155193, LOC105179471, LOC105178490, TRNAC-GCA, LOC105167405, LOC105167337, LOC105172870, LOC105178186, LOC105159638, LOC105173438, LOC105169917, LOC105161744, LOC105171654,
LOC105165028, LOC105178603, LOC105164174, LOC105158472, LOC105165897, LOC105179337, LOC105178656, LOC105171771, LOC105156235, LOC105171467, LOC105173832, LOC105165729, LOC105170824, LOC105164537, LOC105173270, LOC105172074, LOC105164610, LOC105156259, LOC105160799, LOC105163809, LOC105178742, LOC105167439, LOC105176061, LOC105168369, LOC105159011,
LOC105156067, LOC105162588, LOC105176109, LOC105163276, LOC105157134, LOC105159043, LOC105165288, LOC105170259, LOC105176142, LOC105159536, LOC105166170, LOC105161437, LOC105158100, LOC105176921, LOC105160422, LOC105161887, LOC105177943, LOC105171280, LOC105175163, LOC105162145, tRNA-His, LOC105173754, LOC105157013, LOC105178873, LOC105173471,
LOC105175362, LOC105165855, LOC105176971, LOC105167078, LOC105169922, LOC105156952, LOC105165082, LOC105167756, LOC105180248, LOC105166400, LOC105166028, LOC105166779, LOC105159565, LOC105174511, LOC105168100, LOC105160352, LOC105161452, LOC105172155, LOC105156768, LOC105179047, LOC105166052, LOC105176269, LOC105164879, LOC105164066, LOC105162209,
LOC105164924, LOC105165803, LOC105156704, LOC105162166, LOC105165711, LOC105170663, LOC105172213, LOC105160590, LOC105158508, LOC105173323, LOC105158078, TRNAS-GCU, LOC105177332, LOC105173223, LOC105158559, LOC105164708, LOC105160499, LOC105174808, LOC105174276, LOC105156412, LOC105171871, LOC105159489, LOC105158077, LOC105157591, LOC105169852,
LOC105178862, LOC105165014, LOC105160957, LOC105162473, LOC105176104, LOC105173554, LOC105157226, LOC105178855, LOC105168844, LOC105176069, LOC105170559, LOC105173987, LOC105165511, LOC105176455, LOC105162411, LOC105165408, LOC105166640, LOC105165679, LOC105177417, LOC105175441, LOC105178189, LOC105167496, LOC105168335, LOC105180174, LOC105167210,
LOC105163596, LOC105169812, LOC105163417, LOC105173103, LOC105179153, LOC105168750, LOC105162949, LOC105171378, LOC105159501, LOC105175224, LOC105164598, LOC105178246, LOC105156894, LOC105162744, LOC105160646, LOC105164631, LOC105167381, LOC105164923, LOC105166503, LOC105168362, LOC105169056, LOC105155243, LOC105173728, LOC105163852, LOC105166730,
LOC105164067, LOC105166878, LOC105161384, LOC105159468, LOC105156739, LOC105177010, LOC105157187, LOC105168946, LOC105168428, LOC105155853, LOC105158248, TRNAA-AGC, LOC105168985, LOC105171977, LOC105166645, LOC105174601, LOC105167736, LOC105179875, LOC105168804, LOC105178758, LOC105168749, LOC105175174, LOC105172084, LOC105169047, LOC105168824,
LOC105162296, LOC105158776, LOC105156252, LOC105165210, LOC105155746, LOC105155701, LOC105162418, LOC105157001, LOC105168683, LOC105173634, LOC105170506, LOC105180273, LOC105177461, LOC105160634, LOC105169676, LOC105175656, LOC105164699, LOC105162082, LOC105155685, LOC105167197, LOC105166370, LOC105171655, LOC105163555, LOC105165651, LOC105170274,
LOC105165886, LOC105170121, LOC105178660, LOC105175809, LOC105155737, LOC105158736, LOC105166694, LOC105158478, LOC105170802, LOC105164279, LOC105171668, LOC105172140, LOC105179902, LOC105161449, LOC105175297, LOC105161209, LOC105155617, LOC105166883, LOC105166649, LOC105163761, LOC105164057, LOC105157237, LOC105173149, LOC105178106, LOC105173383,
TRNAV-AAC, LOC105173384, LOC105165225, LOC105173695, LOC105172895, LOC105158015, LOC105179961, LOC105163077, LOC105176695, LOC105169790, LOC105177686, LOC105159478, LOC105168511, LOC105155951, LOC105170498, LOC105161864, LOC105157849, LOC105170581, LOC105167584, LOC105160913, LOC105177019, LOC105173897, LOC105178730, LOC105156933, LOC105162029,
LOC105176742, LOC105164317, LOC105175812, LOC105178807, LOC105166364, LOC105180036, LOC105172701, LOC105165765, LOC105176553, LOC105178273, LOC105162133, LOC105179074, LOC105157794, LOC105156336, LOC105170364, LOC105172193, LOC105159310, LOC105180340, LOC105164828, LOC105173249, LOC105171439, LOC105160198, LOC105177559, LOC105156286, LOC105170413,
LOC105172303, LOC105165131, LOC105167388, LOC105167275, LOC105176447, LOC105171702, LOC105168938, LOC105157048, LOC105167509, LOC105174325, LOC105177518, LOC105156015, LOC105173505, LOC105164921, LOC105176388, LOC105162917, LOC105170523, TRNAW-CCA, LOC105156004, LOC105155179, LOC105173698, LOC105167067, LOC105170627, LOC105169162, LOC105173656,
LOC105163088, LOC105170881, LOC105159486, LOC105173738, LOC105162906, LOC105155593, LOC105162536, LOC105156954, TRNAL-CAG, LOC105175149, LOC105177779, LOC105160861, LOC105177676, LOC105171590, LOC105166239, LOC105177057, LOC105170989, LOC105176203, LOC105176860, LOC105173939, LOC105158233, LOC105176773, LOC105166969, LOC105158477, LOC105155378,
LOC105166122, LOC105178353, LOC105160625, LOC105156032, LOC105156577, LOC105158816, LOC105162016, LOC105175635, LOC105158098, LOC105164869, LOC105171446, LOC105166163, LOC105178386, LOC105173746, LOC105174313, LOC105164666, LOC105167585, LOC105157832, LOC105171993, LOC105169834, LOC105170035, LOC105164612, LOC105165383, LOC105173276, LOC105168246,
LOC105155560, LOC105176805, LOC105169282, LOC105157334, LOC105165415, LOC105166911, LOC105175077, LOC105169898, LOC105170432, LOC105167909, LOC105164027, LOC105165133, LOC105167418, LOC105169719, LOC105162446, LOC105165550, LOC105167247, LOC105166897, LOC105155854, LOC105173391, LOC105162413, LOC105164760, LOC105161805, LOC105169540, LOC105158534,
LOC105174850, LOC105168068, LOC105161371, LOC105156023, LOC105169215, LOC105172600, LOC105158554, LOC105167692, LOC105161696, LOC105157876, LOC105166318, LOC105160034, LOC105177803, LOC105157368, LOC105162628, LOC105160561, LOC105160559, LOC105170152, LOC105175762, LOC105175975, LOC105161335, LOC105158850, LOC105164005, LOC105178618, LOC105179820,
LOC105162255, TRNAA-UGC, LOC105162186, LOC105170195, LOC105157971, LOC105174534, LOC105177409, LOC105169302, LOC105177076, LOC105178510, LOC105161623, LOC105155679, LOC105174141, LOC105176876, LOC105177786, LOC105167295, LOC105161538, LOC105179775, LOC105177869, LOC105156433, LOC105170626, LOC105168610, LOC105176002, LOC105178196, LOC105163170,
LOC105155433, LOC105156672, LOC105173640, LOC105175018, LOC105172804, LOC105174953, LOC105165688, LOC105175110, LOC105159181, LOC105156965, LOC105169934, LOC105159189, LOC105163446, LOC105163419, LOC105179268, LOC105172657, LOC105171628, LOC105176587, LOC105173442, LOC105178433, LOC105175221, LOC105176133, LOC105178225, LOC105164042
